D-alanine biosynthesis in Natranaerovirga pectinivora

Class: Amino-acid biosynthesis. Proteins placed by automatic annotation (unreviewed entries).

Sub-pathway: D-alanine from L-alanine
Step 1 of 1: alanine racemase (EC 5.1.1.1). Genes: EDC18_10330 (A0A4R3MKT1)
  L-alanine = D-alanine [RHEA:20249]
